Organism: [Anoxybacillus] calidus. Proteins placed by automatic annotation (unreviewed entries).

Sub-pathway: 2-amino-4-hydroxy-6-hydroxymethyl-7,8-dihydropteridine diphosphate from 7,8-dihydroneopterin triphosphate
Step 3 of 4: dihydroneopterin aldolase (EC 4.1.2.25). Genes: HNQ85_003369 (A0A7W0BW39)
  7,8-dihydroneopterin = 6-hydroxymethyl-7,8-dihydropterin + glycolaldehyde [RHEA:10540]
Step 4 of 4: 2-amino-4-hydroxy-6-hydroxymethyldihydropteridine diphosphokinase (EC 2.7.6.3). Genes: HNQ85_003368 (A0A7V9Z305)
  6-hydroxymethyl-7,8-dihydropterin + ATP = (7,8-dihydropterin-6-yl)methyl diphosphate + AMP + H(+) [RHEA:11412]

Sub-pathway: 7,8-dihydrofolate from 2-amino-4-hydroxy-6-hydroxymethyl-7,8-dihydropteridine diphosphate and 4-aminobenzoate
Step 1 of 2: dihydropteroate synthase (EC 2.5.1.15). Genes: HNQ85_003370 (A0A7V9Z2U1)
  (7,8-dihydropterin-6-yl)methyl diphosphate + 4-aminobenzoate = 7,8-dihydropteroate + diphosphate [RHEA:19949]

Sub-pathway: 5,6,7,8-tetrahydrofolate from 7,8-dihydrofolate
Step 1 of 1: dihydrofolate reductase (EC 1.5.1.3). Genes: HNQ85_002514 (A0A7V9Z1I1), HNQ85_002655 (A0A7W0BVF6)
  (6S)-5,6,7,8-tetrahydrofolate + NADP(+) = 7,8-dihydrofolate + NADPH + H(+) [RHEA:15009]

Pathway: tetrahydrofolate biosynthesis (cofactor biosynthesis) in [Anoxybacillus] calidus.
